Organism: Tarenaya hassleriana
Source: SpiderflowerCyc enzyme list, placed on PMN pathways by enzyme name (computationally predicted pathway/genome database)

Steps:
1. a very-long-chain 2,3,4-saturated fatty acyl CoA + malonyl-CoA => a very-long-chain 3-oxoacyl-CoA + CO2 + coenzyme A (EC 2.3.1.199)
   enzyme: very-long-chain 3-ketoacyl-CoA synthase, encoded by LOC104813833, LOC104815765, LOC104817110, LOC104818632, LOC104818918, LOC104819609, LOC104819610, LOC104819612, LOC104819613, LOC104821936, LOC104822171, LOC104799370, LOC104800636, LOC104801106, LOC104801354, LOC104825610, LOC104825611, LOC104802093, LOC104826340, LOC104802715, LOC104826534, LOC104804449, LOC104804802, LOC104804872, LOC104827308, LOC104827329, LOC104805622, LOC104807315, LOC104807316, LOC104807558, LOC104809008, LOC104815892, LOC104808698, LOC104809023, LOC104809901, LOC104809902
2. a very-long-chain 3-oxoacyl-CoA + NADPH + H+ => a very-long-chain (3R)-3-hydroxyacyl-CoA + NADP+ (EC 1.1.1.330)
   enzyme: very-long-chain 3-oxoacyl-CoA reductase, encoded by LOC104813021, LOC104813051, LOC104816290, LOC104816700, LOC104817492, LOC104823251, LOC104824528, LOC104825535, LOC104827006, LOC104806413, LOC104806414, LOC104806448, LOC104807739, LOC104809250, LOC104809317
3. a very-long-chain (3R)-3-hydroxyacyl-CoA => a very-long-chain (2E)-2-enoyl-CoA + H2O (EC 4.2.1.134)
   enzyme: very-long-chain 3-hydroxyacyl-CoA dehydratase, encoded by LOC104819292, LOC104798725, LOC104810801
4. a very-long-chain (2E)-2-enoyl-CoA + NADPH + H+ => a very-long-chain 2,3,4-saturated fatty acyl CoA + NADP+ (EC 1.3.1.93)
   enzyme: very-long-chain enoyl-CoA reductase, encoded by LOC104806959, LOC104810019

Genes (56): LOC104813833, LOC104815765, LOC104817110, LOC104818632, LOC104818918, LOC104819609, LOC104819610, LOC104819612, LOC104819613, LOC104821936, LOC104822171, LOC104799370, LOC104800636, LOC104801106, LOC104801354, LOC104825610, LOC104825611, LOC104802093, LOC104826340, LOC104802715, LOC104826534, LOC104804449, LOC104804802, LOC104804872, LOC104827308, LOC104827329, LOC104805622, LOC104807315, LOC104807316, LOC104807558, LOC104809008, LOC104815892, LOC104808698, LOC104809023, LOC104809901, LOC104809902, LOC104813021, LOC104813051, LOC104816290, LOC104816700, LOC104817492, LOC104823251, LOC104824528, LOC104825535, LOC104827006, LOC104806413, LOC104806414, LOC104806448, LOC104807739, LOC104809250, LOC104809317, LOC104819292, LOC104798725, LOC104810801, LOC104806959, LOC104810019

This is the pathway very long chain fatty acid biosynthesis I

Identifier: PWY-5080
Synonyms: VLCFAs biosynthesis I; VLCFAs biosynthesis
Pathway class: Fatty Acid Biosynthesis
Evidence in the reference record: computational

Summary (from the reference record of this pathway):
A significant amount of the fatty acids synthesized in animals by the cytosolic enzyme complex fatty acid synthase (FAS) or taken up by the diet are further elongated into very long chain fatty acids (VLCFAs), which are at least 22 carbons in length. VLCFAs are also important in plants, where they are the main constituents of hydrophobic polymers (such as cuticular waxes, seed oils and membrane sphigolipids) that prevent dessication at the leaf surface and provide stability to pollen grains [PMID 15277688]. VLCFAs are synthesized in the endoplasmic reticulum by sequential addition of C2 moieties from malonyl-CoA to preformed C18 acyl groups derived from the de novo fatty acid biosynthesis pathway. Each elongation cycle is composed of 4 reactions, similar to that of de novo fatty acid biosynthesis, condensation of a long-chain acyl-CoA and malonyl-CoA to form a 3-oxoacyl-CoA, reduction to a 3-hydroxyacyl-CoA, dehydration to a trans-2,3-dehydroacyl-CoA, and a final reduction to yield a chain-elongated fatty acyl-CoA [PMID 16564093]. Unlike in de novo fatty acid biosynthesis, malonyl-CoA rather than a malonyl-[acp] is used in the condensing reaction. The elongation cycle is catalyzed by a membrane-bound enzyme complex, the elongase [PMID 10907783], which is composed of four enzymes, 3-ketoacyl-CoA synthase or condensing enzyme [PMID 11341960], 3-ketoacyl-CoA reductase, 3-hydroxyacyl-CoA dehydratase and enoyl-CoA reductase [PMID 15829606]. Substrate and tissue specificity of VLCFAs elongation is determined by the condensing enzyme, which catalyzes the rate-limiting reaction. Both saturated and unsaturated fatty acids are elongated via this pathway. Both NADPH and NADH were shown used as the effective reducing power in the two reduction steps, however in many reported cases NADPH is the 'preferred' reductant (reviewed in [PMID 8190743] and [PMID 16564093]).
